Synechocystis sp. LKSZ1
=======================

Carbohydrate-active enzymes of this genome, by CAZy family (locus or protein name [GenBank protein]).
Taxonomy ID: 3144951
Lineage: cellular organisms; Bacteria; Bacillati; Cyanobacteriota/Melainabacteria group; Cyanobacteriota; Cyanophyceae; Synechococcales; Merismopediaceae; Synechocystis; unclassified Synechocystis
Glycoside Hydrolases (GH) in 15 proteins; GlycosylTransferases (GT) in 70 proteins; Carbohydrate Esterases (CE) in 2 proteins; Carbohydrate-Binding Modules (CBM) in 8 proteins

GH3
  OLK001_15930 [BFM39667.1]
GH13
  OLK001_18050 [BFM39879.1]
GH13+CBM20
  OLK001_07700 [BFM38844.1]
GH19
  OLK001_26480 [BFM40722.1]
  OLK001_08260 [BFM38900.1]
GH23
  OLK001_26320 [BFM40706.1]
GH38
  OLK001_21740 [BFM40248.1]
GH57
  OLK001_15620 [BFM39636.1]
GH77
  OLK001_23210 [BFM40395.1]
GH102
  OLK001_17480 [BFM39822.1]
GH116
  OLK001_03570 [BFM38431.1]
GHnc
  OLK001_18040 [BFM39878.1]
GT1
  OLK001_13860 (CpsF) (fragment) [BFM39460.1]
  OLK001_13870 (fragment) [BFM39461.1]
  OLK001_01770 (fragment) [BFM38251.1]
  OLK001_01780 (fragment) [BFM38252.1]
GT2
  OLK001_14200 [BFM39494.1]
  OLK001_30290 [BFM41103.1]
  OLK001_15760 [BFM39650.1]
  OLK001_26370 [BFM40711.1]
  OLK001_13850 [BFM39459.1]
  OLK001_15520 [BFM39626.1]
  OLK001_06060 [BFM38680.1]
  OLK001_20390 [BFM40113.1]
  OLK001_30760 [BFM41150.1]
  OLK001_13100 [BFM39384.1]
  OLK001_14230 [BFM39497.1]
  OLK001_29200 [BFM40994.1]
  OLK001_16160 [BFM39690.1]
  OLK001_14180 [BFM39492.1]
  OLK001_04730 [BFM38547.1]
  OLK001_13800 [BFM39454.1]
  OLK001_13970 [BFM39471.1]
  OLK001_22380 [BFM40312.1]
  OLK001_14190 [BFM39493.1]
GT4
  OLK001_27370 (SusA) [BFM40811.1]
  OLK001_27360 [BFM40810.1]
  OLK001_04740 [BFM38548.1]
  OLK001_02040 [BFM38278.1]
  OLK001_13110 [BFM39385.1]
  OLK001_05780 [BFM38652.1]
  OLK001_07930 [BFM38867.1]
  OLK001_13910 [BFM39465.1]
  OLK001_22920 (SqdX) [BFM40366.1]
  OLK001_06200 [BFM38694.1]
  OLK001_13030 [BFM39377.1]
  OLK001_14400 [BFM39514.1]
  OLK001_02060 [BFM38280.1]
  OLK001_23070 [BFM40381.1]
  OLK001_06930 [BFM38767.1]
  OLK001_05770 [BFM38651.1]
  OLK001_05070 [BFM38581.1]
  OLK001_12910 [BFM39365.1]
GT4+GT2
  OLK001_14260 [BFM39500.1]
GT5
  OLK001_15460 (Glga_1) [BFM39620.1]
  OLK001_24940 (Glga_2) [BFM40568.1]
GT9
  OLK001_08530 [BFM38927.1]
GT19
  OLK001_00060 [BFM38080.1]
GT21
  OLK001_02110 [BFM38285.1]
GT26
  OLK001_07010 [BFM38775.1]
  OLK001_21150 [BFM40189.1]
GT28
  OLK001_05520 (MurG) [BFM38626.1]
GT35
  OLK001_24430 [BFM40517.1]
  OLK001_23760 [BFM40450.1]
GT39
  OLK001_19690 [BFM40043.1]
  OLK001_14520 [BFM39526.1]
GT41
  OLK001_28960 [BFM40970.1]
  OLK001_15130 [BFM39587.1]
  OLK001_28950 [BFM40969.1]
  OLK001_28970 [BFM40971.1]
  OLK001_28980 [BFM40972.1]
GT51
  OLK001_07090 [BFM38783.1]
  OLK001_32830 (PbpB) [BFM41357.1]
  OLK001_30880 [BFM41162.1]
  OLK001_23110 [BFM40385.1]
GT119
  OLK001_31440 (FtsW) [BFM41218.1]
GTnc
  OLK001_25550 [BFM40629.1]
  OLK001_14160 (fragment) [BFM39490.1]
  OLK001_02050 [BFM38279.1]
  OLK001_29160 (fragment) [BFM40990.1]
  OLK001_14250 [BFM39499.1]
CE9
  OLK001_06390 [BFM38713.1]
CE11
  OLK001_20490 [BFM40123.1]
CBM13
  OLK001_15580 [BFM39632.1]
CBM42
  OLK001_01360 [BFM38210.1]
CBM48+GH13
  OLK001_07660 [BFM38840.1]
  OLK001_15440 [BFM39618.1]
  OLK001_31140 (GlgB) [BFM41188.1]
CBM50
  OLK001_23680 [BFM40442.1]
CBM50+CBM50
  OLK001_06680 [BFM38742.1]